A KEGG organism pathway
Organism: Mucisphaera calidilacus (Prokaryotes > Bacteria > Planctomycetota > Mucisphaera)
The steps and any description are KEGG's general ones. This genome's genes are matched to them by orthology.

## Reaction sequence 1
(1) Acetyl-CoA <=> Acetyl phosphate. Acetyl-CoA + Orthophosphate <=> CoA + Acetyl phosphate (R00230, EC 2.3.1.8). Catalysed by putative phosphotransacetylase: pduL (Pan265_18780).
(2) Acetyl phosphate <=> Acetate. ATP + Acetate <=> ADP + Acetyl phosphate (R00315, EC 2.7.2.1). Catalysed by acetate kinase: ackA (Pan265_18750).

## Further reactions
  Taurine => 5-L-Glutamyl-taurine. (5-L-Glutamyl)-peptide + Taurine <=> Peptide + 5-L-Glutamyl-taurine (R01687, EC 2.3.2.2). Catalysed by gamma-glutamyltranspeptidase / glutathione hydrolase: ggt (Pan265_01600), ywrD (Pan265_12480).
  L-Alanine <=> Pyruvate. L-Alanine + NAD+ + H2O <=> Pyruvate + Ammonia + NADH + H+ (R00396, EC 1.4.1.1). Catalysed by alanine dehydrogenase: ald (Pan265_02260).

Name of this pathway: Taurine and hypotaurine metabolism - Mucisphaera calidilacus
KEGG pathway mcad00430
Class: Metabolism > Metabolism of other amino acids

## Modules complete in this genome
  Phosphate acetyltransferase-acetate kinase pathway, acetyl-CoA => acetate (M00579)
